Organism: Gimibacter soli 6D33, genome GCF_028463845.1 (Alphaproteobacteria); 4 of 24 orthologous groups of one pathway present.

- CysG, Uroporphyrinogen-III C-methyltransferase (COG0007; EC 2.1.1.107): PH603_RS04530 (WP_289504776.1, 476 aa), PH603_RS12540 (WP_289502879.1, 468 aa)
- CobT2, Cobalamin biosynthesis cobaltochelatase CobT subunit (COG4547; EC 6.6.1.2): PH603_RS01740 (WP_289504198.1, 621 aa)
- PduO, Cob(II)alamin adenosyltransferase (COG2096; EC 2.5.1.17): PH603_RS04255 (WP_289504713.1, 193 aa)
- CobT, NaMN:DMB phosphoribosyltransferase (COG2038; EC 2.4.2.21): PH603_RS10750 (WP_289502530.1, 282 aa)
Not found in this genome: CobF (COG2243), CobJ (COG1010), CobM (COG2875), CobK (COG2099), CobL (COG2241), CobL (COG2242), CobH (COG2082), CobB (COG1797), CobN (COG1429), BtuR (COG2109), CobQ (COG1492), CbiB (COG1270), CobY (COG2266), CobU (COG2087), CobS (COG0368), CbiK (COG4822), SirB (COG2138), CbiG (COG2073), CbiD (COG1903), CbiZ (COG1865)

Pathway or system: Cobalamine/B12 biosynthesis.
